Urate degradation in Pandoraea anhela

Class: Purine metabolism. Proteins placed by automatic annotation (unreviewed entries).

Sub-pathway: (S)-allantoin from urate
Step 3 of 3: 2-oxo-4-hydroxy-4-carboxy-5-ureidoimidazoline decarboxylase (EC 4.1.1.97). Genes: uao (PAN31108_02938, A0A5E4W273)
  5-hydroxy-2-oxo-4-ureido-2,5-dihydro-1H-imidazole-5-carboxylate + H(+) = (S)-allantoin + CO2 [RHEA:26301]
